EMBL GEMs Nocardia pneumoniae NBRC 100136: Amino Acid Metabolism
Organism: Nocardia pneumoniae NBRC 100136
3 reactions and 5 genes.
The model file names no subsystems; reactions are grouped by the subsystem or pathway that their identifiers have in BiGG, VMH, KEGG or MetaCyc, so a group may be only a fragment of its pathway.

reaction | equation | compartment | EC | gene rule | PMID
L-alanine dehydrogenase | L-Alanine + H2O + Nicotinamide adenine dinucleotide => H+ + Nicotinamide adenine dinucleotide - reduced + Ammonium + Pyruvate | cytosol | 1.4.1.1 | WP_040787467.1 | -
Pyridoxal-5-phosphate synthase | Glyceraldehyde 3-phosphate + L-Glutamine + Alpha-D-Ribose 5-phosphate => L-Glutamate + H+ + 3 H2O + Phosphate + Pyridoxal 5'-phosphate | cytosol | - | WP_083889484.1 and WP_083889485.1 | -
Ornithine transacetylase | N2-Acetyl-L-ornithine + L-Glutamate <=> N-Acetyl-L-glutamate + Ornithine | cytosol | 2.3.1.35 | WP_040774804.1 or WP_040777491.1 | -

Genes: WP_040787467.1, WP_040774804.1, WP_040777491.1, WP_083889484.1, WP_083889485.1